A KEGG organism pathway
Organism: Rhizobium ruizarguesonis (Prokaryotes > Bacteria > Alphaproteobacteria > Rhizobium)
Derived from the reference map by orthology, which does not show that the pathway is active here.

[Reactions]
2-Chloromaleylacetate => 2-Maleylacetate. 2-Chloromaleylacetate + NADH <=> 2-Maleylacetate + NAD+ + Cl- (R05355, EC 1.3.1.32). Catalysed by maleylacetate reductase: J3P73_26400, J3P73_27945, J3P73_29810.
1,3,4,6-Tetrachloro-1,4-cyclohexadiene => 2,4,5-Trichloro-2,5-cyclohexadiene-1-ol. 1,3,4,6-Tetrachloro-1,4-cyclohexadiene + H2O <=> 2,4,5-Trichloro-2,5-cyclohexadiene-1-ol + Hydrochloric acid (R05369, EC 3.8.1.5). Catalysed by haloalkane dehalogenase: J3P73_30825.
2,4,5-Trichloro-2,5-cyclohexadiene-1-ol => 2,5-Dichloro-2,5-cyclohexadiene-1,4-diol. 2,4,5-Trichloro-2,5-cyclohexadiene-1-ol + H2O <=> 2,5-Dichloro-2,5-cyclohexadiene-1,4-diol + Hydrochloric acid (R05370, EC 3.8.1.5). Catalysed by haloalkane dehalogenase: J3P73_30825.
Benzene-1,2,4-triol => 2-Maleylacetate. Benzene-1,2,4-triol + Oxygen <=> 2-Maleylacetate (R03891, EC 1.13.11.37). Catalysed by hydroxyquinol 1,2-dioxygenase: J3P73_26405, J3P73_27940, J3P73_27980, J3P73_29815.
2,5-Dichloro-carboxymethylenebut-2-en-4-olide => 2,5-Dichloro-4-oxohex-2-enedioate. 2,5-Dichloro-carboxymethylenebut-2-en-4-olide + H2O <=> 2,5-Dichloro-4-oxohex-2-enedioate (R06835, EC 3.1.1.45). Catalysed by carboxymethylenebutenolidase: J3P73_30585.
2,5-Dichloro-4-oxohex-2-enedioate => 2-Chloro-3-oxoadipate. 2,5-Dichloro-4-oxohex-2-enedioate + 2 NADH + 2 H+ <=> 2-Chloro-3-oxoadipate + Hydrochloric acid + 2 NAD+ (R06848, EC 1.3.1.32). Catalysed by maleylacetate reductase: J3P73_26400, J3P73_27945, J3P73_29810.
Chloroacetic acid => Glycolate. Chloroacetic acid + H2O <=> Glycolate + Hydrochloric acid (R05287, EC 3.8.1.2, 3.8.1.3). Catalysed by 2-haloacid dehalogenase: J3P73_06065, J3P73_27100; haloacetate dehalogenase: J3P73_02770.
cis-2-Chloro-4-carboxymethylenebut-2-en-1,4-olide => 2-Chloromaleylacetate. cis-2-Chloro-4-carboxymethylenebut-2-en-1,4-olide + H2O <=> 2-Chloromaleylacetate (R05511, EC 3.1.1.45). Catalysed by carboxymethylenebutenolidase: J3P73_30585.
trans-4-Carboxymethylenebut-2-en-4-olide => 2-Maleylacetate. trans-4-Carboxymethylenebut-2-en-4-olide + H2O <=> 2-Maleylacetate (R06838, EC 3.1.1.45). Catalysed by carboxymethylenebutenolidase: J3P73_30585.
2,4-Dichlorophenol => 3,5-Dichlorocatechol. 2,4-Dichlorophenol + Oxygen + NADPH + H+ <=> 3,5-Dichlorocatechol + NADP+ + H2O (R03997, EC 1.14.13.20). Catalysed by 2,4-dichlorophenol 6-monooxygenase: J3P73_27975.
4-Chlorophenol => 4-Chlorocatechol. 4-Chlorophenol + Oxygen + NADPH + H+ <=> 4-Chlorocatechol + NADP+ + H2O (R05441, EC 1.14.13.20). Catalysed by 2,4-dichlorophenol 6-monooxygenase: J3P73_27975.
cis-4-Carboxymethylenebut-2-en-4-olide => 2-Maleylacetate. cis-4-Carboxymethylenebut-2-en-4-olide + H2O <=> 2-Maleylacetate (R03893, EC 3.1.1.45). Catalysed by carboxymethylenebutenolidase: J3P73_30585.
Protoanemonin => cis-Acetylacrylate. Protoanemonin + H2O <=> cis-Acetylacrylate (R05510, EC 3.1.1.45). Catalysed by carboxymethylenebutenolidase: J3P73_30585.
4-Chlorocatechol => 5-Chloro-2-hydroxymuconic semialdehyde. 4-Chlorocatechol + Oxygen <=> 5-Chloro-2-hydroxymuconic semialdehyde (R05406, EC 1.13.11.2). Catalysed by catechol 2,3-dioxygenase: J3P73_07735.
beta-1,2,3,4,5,6-Hexachlorocyclohexane => beta-2,3,4,5,6-Pentachlorocyclohexanol. beta-1,2,3,4,5,6-Hexachlorocyclohexane + H2O <=> beta-2,3,4,5,6-Pentachlorocyclohexanol + Hydrochloric acid (R07669, EC 3.8.1.5). Catalysed by haloalkane dehalogenase: J3P73_30825.
beta-2,3,4,5,6-Pentachlorocyclohexanol => beta-2,3,5,6-Tetrachloro-1,4-cyclohexanediol. beta-2,3,4,5,6-Pentachlorocyclohexanol + H2O <=> beta-2,3,5,6-Tetrachloro-1,4-cyclohexanediol + Hydrochloric acid (R07670, EC 3.8.1.5). Catalysed by haloalkane dehalogenase: J3P73_30825.
2,3,5-Trichlorodienelactone => 2,3,5-Trichloromaleylacetate. 2,3,5-Trichlorodienelactone + H2O <=> 2,3,5-Trichloromaleylacetate (R09136, EC 3.1.1.45). Catalysed by carboxymethylenebutenolidase: J3P73_30585.
2,3,5-Trichloromaleylacetate => 2,4-Dichloro-3-oxoadipate. 2,3,5-Trichloromaleylacetate + 2 NADH + 2 H+ <=> 2,4-Dichloro-3-oxoadipate + 2 NAD+ + Hydrochloric acid (R09137, EC 1.3.1.32). Catalysed by maleylacetate reductase: J3P73_26400, J3P73_27945, J3P73_29810.
2,3,5-Trichloromaleylacetate => 2,4-Dichloro-3-oxoadipate. 2,3,5-Trichloromaleylacetate + 2 NADPH + 2 H+ <=> 2,4-Dichloro-3-oxoadipate + 2 NADP+ + Hydrochloric acid (R09138, EC 1.3.1.32). Catalysed by maleylacetate reductase: J3P73_26400, J3P73_27945, J3P73_29810.

Name of this pathway: Chlorocyclohexane and chlorobenzene degradation - Rhizobium ruizarguesonis
KEGG pathway rrg00361
Class: Metabolism > Xenobiotics biodegradation and metabolism
